One subsystem of EMBL GEMs Legionella drancourtii LLAP12, a genome-scale metabolic model of Legionella drancourtii LLAP12: 21 reactions and 15 genes.
The model file names no subsystems; reactions are grouped by the subsystem or pathway that their identifiers have in BiGG, VMH, KEGG or MetaCyc, so a group may be only a fragment of its pathway.

- D-Arabinose 5-phosphate + H2O + Phosphoenolpyruvate => 3-Deoxy-D-manno-octulosonate 8-phosphate + Phosphate in the cytosol. 3-deoxy -D-manno-octulosonic -acid 8-phosphate synthase (EC 2.5.1.55), encoded by WP_006870286.1.
- H2O + 3-Deoxy-D-manno-octulosonate 8-phosphate => 3-Deoxy-D-manno-2-octulosonate + Phosphate in the cytosol. 3-deoxy-manno-octulosonate-8-phosphatase (EC 3.1.3.45), encoded by WP_006870479.1.
- CTP + 3-Deoxy-D-manno-2-octulosonate => CMP-3-deoxy-D-manno-octulosonate + Diphosphate in the cytosol. 3-deoxy-manno-octulosonate cytidylyltransferase (EC 2.7.7.38), encoded by WP_006870018.1.
- CMP-3-deoxy-D-manno-octulosonate + 2,3,2'3'-Tetrakis(beta-hydroxymyristoyl)-D-glucosaminyl-1,6-beta-D-glucosamine 1,4'-bisphosphate => CMP + H+ + KDO-lipid IV(A) in the cytosol. 3-deoxy-D-manno-octulosonic acid transferase (EC 2.4.99.12), encoded by WP_040534796.1.
- CMP-3-deoxy-D-manno-octulosonate + KDO-lipid IV(A) => CMP + H+ + KDO(2)-lipid IV(A) in the cytosol. 3-deoxy-D-manno-octulosonic acid transferase (EC 2.4.99.13), encoded by WP_040534796.1.
- Dodecanoyl-ACP (n-C12:0ACP) + KDO(2)-lipid IV(A) => Acyl carrier protein + KDO(2)-lipid IV(A) with laurate in the cytosol. Endotoxin Synthesis (lauroyl transferase) (EC 2.3.1.241), encoded by WP_006872268.1.
- (R)-3-Hydroxytetradecanoyl-[acyl-carrier protein] + UDP-N-acetyl-D-glucosamine <=> Acyl carrier protein + UDP-3-O-(3-hydroxytetradecanoyl)-N-acetylglucosamine in the cytosol. UDP-N-acetylglucosamine acyltransferase (EC 2.3.1.129), encoded by WP_006872469.1 or (WP_006871648.1 and WP_006872469.1).
- H2O + UDP-3-O-(3-hydroxytetradecanoyl)-N-acetylglucosamine => Acetate + UDP-3-O-(3-hydroxytetradecanoyl)-D-glucosamine in the cytosol. UDP-3-O-acetylglucosamine deacetylase (EC 3.5.1.108), encoded by WP_006872398.1.
- (R)-3-Hydroxytetradecanoyl-[acyl-carrier protein] + UDP-3-O-(3-hydroxytetradecanoyl)-D-glucosamine => Acyl carrier protein + H+ + UDP-2,3-bis(3-hydroxytetradecanoyl)glucosamine in the cytosol. UDP-3-O-(3-hydroxymyristoyl)glucosamine acyltransferase (EC 2.3.1.191), encoded by WP_006870044.1.
- 2,3-Bis(3-hydroxytetradecanoyl)-beta-D-glucosaminyl 1-phosphate + UDP-2,3-bis(3-hydroxytetradecanoyl)glucosamine => H+ + Lipid A Disaccharide + UDP in the cytosol. Lipid A disaccaride synthase (EC 2.4.1.182), encoded by WP_006871677.1.
- ATP + Lipid A Disaccharide => ADP + H+ + 2,3,2'3'-Tetrakis(beta-hydroxymyristoyl)-D-glucosaminyl-1,6-beta-D-glucosamine 1,4'-bisphosphate in the cytosol. Tetraacyldisaccharide 4'kinase (EC 2.7.1.130), encoded by WP_006870247.1.
- H2O + UDP-2,3-bis(3-hydroxytetradecanoyl)glucosamine => 2 H+ + 2,3-Bis(3-hydroxytetradecanoyl)-beta-D-glucosaminyl 1-phosphate + UMP in the cytosol. UDP-sugar hydrolase (EC 3.6.1.54), encoded by WP_006871793.1.
- KDO(2)-lipid IV(A) with laurate + Myristoyl-ACP (n-C14:0ACP) => Acyl carrier protein + KDO(2)-lipid (A) in the cytosol. Endotoxin Synthesis (myristoyl transferase) (EC 2.3.1.243), no gene assigned.
- ATP [cytosol] + H2O [cytosol] + KDO(2)-lipid (A) [cytosol] => ADP [cytosol] + H+ [cytosol] + Phosphate [cytosol] + KDO(2)-lipid (A) [periplasm]. Lipid A transport via ABC system (periplasm), encoded by WP_040534692.1 or WP_040535135.1.
- KDO(2)-lipid (A) [periplasm] => KDO(2)-lipid (A) [extracellular space]. Lipid A transport via vector (periplasm to extracellular), no gene assigned.
- H+ + Hexadecanoate (n-C16:0) + KDO(2)-lipid (A) => H2O + Hepta-acylated KDO(2)-lipid (A) in the extracellular space. Lipid A:hexadecanoate transferase (n-C16:0) (extracellular membrane), encoded by WP_006869451.1.
- Core oligosaccharide lipid A + H+ + Hexadecanoate (n-C16:0) => H2O + Hepta-acylated core oligosaccharide lipid A (E. coli) in the extracellular space. Core oligosaccharide lipid A:hexadecanoate transferase (n-C16:0) (extracellular membrane), encoded by WP_006869451.1.
- Undecaprenyl phosphate + UDPgalactose => UMP + Undecaprenyl-diphosphate-galactose in the cytosol. Galactosyltransferase LPS O antigen biosynthesis, no gene assigned.
- DTDP-L-rhamnose + Undecaprenyl-diphosphate-galactose => DTDP + H+ + Undecaprenyl-diphosphate-galactose-rhamnose in the cytosol. Rhamnosyl transferase LPS O antigen biosynthesis, no gene assigned.
- GDP-D-mannose + Undecaprenyl-diphosphate-galactose-rhamnose => GDP + H+ + Undecaprenyl-diphosphate-galactose-rhamnose-mannose in the cytosol. Mannosyl transferase LPS O antigen biosynthesis, no gene assigned.
- Undecaprenyl-diphosphate-galactose-rhamnose-mannose + CDP-abequose => CDP + H+ + Undecaprenyl diphosphate galactose-rhamnose-mannose-abequose in the cytosol. Abequosyl transferase LPS O antigen biosynthesis, no gene assigned.

Genes: WP_006872268.1, WP_006870018.1, WP_006870479.1, WP_006870286.1, WP_040534692.1, WP_040535135.1, WP_006869451.1, WP_006871677.1, WP_040534796.1, WP_006870247.1, WP_006870044.1, WP_006872469.1, WP_006871648.1, WP_006872398.1, WP_006871793.1

Subsystem: Lipopolysaccharide Biosynthesis / Recycling